Phenylalanine metabolism in Caulobacter sp. (strain K31)
Subsystem of Path2Models BMID000000140986, a genome-scale metabolic model of Caulobacter sp. (strain K31). It holds 25 reactions and 67 genes.
The model assigns no subsystems; reactions are grouped by the KEGG pathway of their KEGG reaction, so a group may be only a fragment of its pathway. Arrows are two-way because the pipeline did not curate directions.

1. R02601, EC 4.2.1.-, 4.2.1.80
   H2O + 2-Hydroxy-2,4-pentadienoate ⇌ 4-hydroxy-2-oxopentanoate  (intracellular)
   Genes: Caul_1767 or MetaCyc_GH0Y_1780_MONOMER
   KEGG R02601

2. 4-hydroxy-2-oxopentanoate pyruvate-lyase (acetaldehyde-forming), EC 4.1.3.39
   pyruvate + acetaldehyde ⇌ 4-hydroxy-2-oxopentanoate  (intracellular)
   Genes: MetaCyc_GH0Y_3820_MONOMER
   KEGG R00750

3. L-Phenylalanine:2-oxoglutarate aminotransferase, EC 2.6.1.1, 2.6.1.24, 2.6.1.42, 2.6.1.5, 2.6.1.57, 2.6.1.58, 2.6.1.60, 2.6.1.7, 2.6.1.9
   2-oxoglutarate + L-phenylalanine ⇌ keto-phenylpyruvate + L-glutamate  (intracellular)
   Genes: Caul_3228 or Caul_3654 or Caul_1479 or MetaCyc_GH0Y_1488_MONOMER
   KEGG R00694

4. Phenylpyruvate:oxygen oxidoreductase (hydroxylating,decarboxylating), EC 1.13.11.27
   CO(2) + (2-hydroxyphenyl)acetate ⇌ keto-phenylpyruvate + dioxygen  (intracellular)
   Genes: Caul_3653 or MetaCyc_GH0Y_3689_MONOMER
   KEGG R01372

5. Phenethylamine:oxygen oxidoreductase (deaminating), EC 1.4.3.21, 1.4.3.22, 1.4.3.4, 1.4.3.6
   H2O + dioxygen + phenylethylamine ⇌ NH4(+) + hydrogen peroxide + phenylacetaldehyde  (intracellular)
   Genes: Caul_0148 or Caul_1379
   KEGG R02613

6. 2-phenylacetamide amidohydrolase, EC 3.5.1.4
   H(+) + H2O + 2-phenylacetamide ⇌ H(+) + NH4(+) + phenylacetate  (intracellular)
   Genes: Caul_2154 or Caul_3420 or Caul_3620
   KEGG R02540

7. L-phenylalanine:NAD+ oxidoreductase (deaminating), EC 1.4.1.20, 1.4.1.9
   H2O + NAD(+) + L-phenylalanine ⇌ H(+) + NADH(2-) + NH4(+) + keto-phenylpyruvate  (intracellular)
   Genes: Caul_1479 or Caul_3228 or Caul_3654
   KEGG R00688

8. trans-cinnamate,NADH:oxygen oxidoreductase (2,3-hydroxylating), EC 1.14.12.19
   H(+) + NADH(2-) + dioxygen + (2E)-3-phenylprop-2-enoate ⇌ (2E)-3-(cis-5,6-dihydroxycyclohexa-1,3-dien-1-yl)prop-2-enoate + NAD(+)  (intracellular)
   Genes: Caul_1879 or Caul_4836
   KEGG R06783

9. 3-phenylpropanoate,NADH:oxygen oxidoreductase (2,3-hydroxylating), EC 1.14.12.19
   H(+) + NADH(2-) + 3-phenylpropionate + dioxygen ⇌ 3-(cis-5,6-dihydroxycyclohexa-1,3-dienyl)propanoate + NAD(+)  (intracellular)
   Genes: Caul_1879 or Caul_4836
   KEGG R06782

10. (S)-3-hydroxyacyl-CoA:NAD+ oxidoreductase, EC 1.1.1.157, 1.1.1.35
   H(+) + NADH(2-) + 3-oxoadipyl-CoA(5-) ⇌ 3-hydroxyadipyl-CoA + NAD(+)  (intracellular)
   Genes: Caul_0592 or Caul_1896 or Caul_2861 or Caul_4036 or Caul_0125 or MetaCyc_GH0Y_127_MONOMER or MetaCyc_GH0Y_594_MONOMER or MetaCyc_GH0Y_815_MONOMER
   KEGG R06941

11. (3S)-3-hydroxyacyl-CoA hydro-lyase, EC 4.2.1.17
   H2O + 2,3-didehydroadipoyl-CoA ⇌ 3-hydroxyadipyl-CoA  (intracellular)
   Genes: Caul_0249 or Caul_3052 or Caul_4465 or Caul_5310 or Caul_0125
   KEGG R06942

12. acetaldehyde:NAD+ oxidoreductase (CoA-acetylating), EC 1.2.1.10
   H(+) + NADH(2-) + acetyl-CoA(4-) ⇌ CoA + acetaldehyde + NAD(+)  (intracellular)
   Genes: MetaCyc_GH0Y_5495_MONOMER or MetaCyc_GH0Y_442_MONOMER or MetaCyc_GH0Y_447_MONOMER or MetaCyc_GH0Y_461_MONOMER or MetaCyc_GH0Y_1137_MONOMER or MetaCyc_GH0Y_2356_MONOMER or MetaCyc_GH0Y_2391_MONOMER or MetaCyc_GH0Y_2408_MONOMER or MetaCyc_GH0Y_2764_MONOMER or MetaCyc_GH0Y_3274_MONOMER or MetaCyc_GH0Y_3653_MONOMER or MetaCyc_GH0Y_3660_MONOMER or MetaCyc_GH0Y_3827_MONOMER or MetaCyc_GH0Y_4004_MONOMER or MetaCyc_GH0Y_4391_MONOMER
   KEGG R00228

13. Phenylethylalcohol:NAD+ oxidoreductase, EC 1.1.1.1, 1.1.1.90
   H(+) + NADH(2-) + phenylacetaldehyde ⇌ 2-phenylethanol + NAD(+)  (intracellular)
   Genes: MetaCyc_GH0Y_5357_MONOMER or MetaCyc_GH0Y_5167_MONOMER or MetaCyc_GH0Y_5169_MONOMER or MetaCyc_GH0Y_432_MONOMER or MetaCyc_GH0Y_438_MONOMER or MetaCyc_GH0Y_502_MONOMER or MetaCyc_GH0Y_646_MONOMER or MetaCyc_GH0Y_744_MONOMER or MetaCyc_GH0Y_1550_MONOMER or MetaCyc_GH0Y_1919_MONOMER or MetaCyc_GH0Y_1928_MONOMER or MetaCyc_GH0Y_2357_MONOMER or MetaCyc_GH0Y_2402_MONOMER or MetaCyc_GH0Y_2477_MONOMER or MetaCyc_GH0Y_3092_MONOMER or MetaCyc_GH0Y_3162_MONOMER or MetaCyc_GH0Y_4883_MONOMER or MetaCyc_GH0Y_5074_MONOMER
   KEGG R02611

14. L-Phenylalanine:oxygen oxidoreductase (deaminating), EC 1.4.3.2
   H2O + dioxygen + L-phenylalanine ⇌ NH4(+) + keto-phenylpyruvate + hydrogen peroxide  (intracellular)
   Genes: Caul_1479 or Caul_3228 or Caul_3654
   KEGG R00689

15. D-Phenylalanine:2-oxoglutarate aminotransferase, EC 2.6.1.21
   2-oxoglutarate + D-phenylalanine zwitterion ⇌ keto-phenylpyruvate + D-glutamate  (intracellular)
   Genes: Caul_2609
   KEGG R01582

16. L-phenylalanine:pyruvate aminotransferase, EC 2.6.1.58
   pyruvate + L-phenylalanine ⇌ keto-phenylpyruvate + L-alanine zwitterion  (intracellular)
   Genes: Caul_1479 or Caul_3228 or Caul_3654
   KEGG R00692

17. Phenylacetate:CoA ligase, EC 6.2.1.-, 6.2.1.30
   diphosphate(3-) + AMP + phenylacetyl-CoA(4-) ⇌ CoA + ATP + phenylacetate  (intracellular)
   KEGG R02539

18. L-Phenylalanine,tetrahydrobiopterin:oxygen oxidoreductase (4-hydroxylating), EC 1.14.16.1
   5,6,7,8-tetrahydrobiopterin + dioxygen + L-phenylalanine ⇌ H2O + D-erythro-7,8-dihydrobiopterin + L-tyrosine zwitterion  (intracellular)
   Genes: Caul_2208
   KEGG R01795

19. L-Phenylalanine:oxygen 2-oxidoreductase (decarboxylating), EC 1.11.1.21, 1.11.1.7
   dioxygen + L-phenylalanine ⇌ CO(2) + 2-phenylacetamide  (intracellular)
   Genes: Caul_1076
   KEGG R00698

20. phenylacetyl-CoA:oxygen oxidoreductase (1,2-epoxidizing), EC 1.14.13.149
   H2O + 2-(1,2-epoxy-1,2-dihydrophenyl)acetyl-CoA + NADP(+) ⇌ H(+) + dioxygen + phenylacetyl-CoA(4-) + NADPH  (intracellular)
   KEGG R09838

21. 2-(1,2-epoxy-1,2-dihydrophenyl)acetyl-CoA isomerase, EC 5.3.3.18
   oxepin-CoA ⇌ 2-(1,2-epoxy-1,2-dihydrophenyl)acetyl-CoA  (intracellular)
   Genes: Caul_2749 or MetaCyc_GH0Y_2766_MONOMER
   KEGG R09837

22. Succinyl-CoA:acetyl-CoA C-acyltransferase, EC 2.3.1.-, 2.3.1.16, 2.3.1.174
   CoA + 3-oxoadipyl-CoA(5-) ⇌ acetyl-CoA(4-) + succinyl-CoA(5-)  (intracellular)
   Genes: Caul_5088
   KEGG R00829

23. R09839
   CoA + 3-oxo-5,6-dehydrosuberyl-CoA ⇌ acetyl-CoA(4-) + 2,3-didehydroadipoyl-CoA  (intracellular)
   Genes: Caul_2749
   KEGG R09839

24. 2-oxepin-2(3H)-ylideneacetyl-CoA hydrolyase, EC 3.7.1.16
   H2O + oxepin-CoA ⇌ 3-oxo-5,6-dehydrosuberyl-CoA semialdehyde  (intracellular)
   KEGG R09836

25. 3-oxo-5,6-dehydrosuberyl-CoA semialdehyde:NADP+ oxidoreductase, EC 1.17.1.7
   H2O + 3-oxo-5,6-dehydrosuberyl-CoA semialdehyde + NADP(+) ⇌ 2 H(+) + 3-oxo-5,6-dehydrosuberyl-CoA + NADPH  (intracellular)
   KEGG R09820